Membrane Lipid Metabolism in Corynebacterium freiburgense DSM 45254
Subsystem of EMBL GEMs Corynebacterium freiburgense DSM 45254, a genome-scale metabolic model of Corynebacterium freiburgense DSM 45254. It holds 30 reactions and 7 genes.
The model file names no subsystems; reactions are grouped by the subsystem or pathway that their identifiers have in BiGG, VMH, KEGG or MetaCyc, so a group may be only a fragment of its pathway.

1. Acetyl-CoA C-acetyltransferase (ACACT1r), EC 2.3.1.9
   2 Acetyl-CoA ⇌ Acetoacetyl-CoA + Coenzyme A  (cytosol)
   Genes: WP_084170755.1

2. Acetyl-CoA C-acyltransferase (butanoyl-CoA) (r) (ACACT2r), EC 2.3.1.9
   Acetyl-CoA + Butanoyl-CoA ⇌ 3-Oxohexanoyl-CoA + Coenzyme A  (cytosol)

3. Acetyl-CoA carboxylase (ACCOAC), EC 6.4.1.2
   Acetyl-CoA + ATP + Bicarbonate → ADP + H+ + Malonyl-CoA + Phosphate  (cytosol)
   Genes: WP_027013104.1 and WP_035112064.1

4. Malonyl-CoA-ACP transacylase (MCOATA), EC 2.3.1.86
   Acyl carrier protein + Malonyl-CoA ⇌ Coenzyme A + Malonyl-[acyl-carrier protein]  (cytosol)

5. Fatty acid biosynthesis (n-C12:0) (C120SN)
   Acetoacetyl-ACP + 14 H+ + 4 Malonyl-[acyl-carrier protein] + 10 Nicotinamide adenine dinucleotide phosphate - reduced → 4 Acyl carrier protein + 4 CO2 + Dodecanoyl-ACP (n-C12:0ACP) + 5 H2O + 10 Nicotinamide adenine dinucleotide phosphate  (cytosol)

6. Acetyl-CoA ACP transacylase (ACOATA), EC 2.3.1.86
   Acyl carrier protein + Acetyl-CoA ⇌ Acetyl-ACP + Coenzyme A  (cytosol)
   Genes: WP_084170661.1

7. Beta-ketoacyl-ACP synthase (KAS14), EC 2.3.1.86
   Acetyl-ACP + H+ + Malonyl-[acyl-carrier protein] → Acyl carrier protein + Acetoacetyl-ACP + CO2  (cytosol)
   Genes: WP_084170661.1

8. Beta-ketoacyl-ACP synthase (2) (KAS15), EC 2.3.1.180
   Acetyl-CoA + H+ + Malonyl-[acyl-carrier protein] → Acetoacetyl-ACP + CO2 + Coenzyme A  (cytosol)
   Genes: WP_084170661.1

9. Malonyl-ACP decarboxylase (MACPD), EC 4.1.1.87
   H+ + Malonyl-[acyl-carrier protein] → Acetyl-ACP + CO2  (cytosol)
   Genes: WP_084170661.1

10. Acyl-CoA dehydrogenase (butanoyl-CoA) (ACOAD1f), EC 1.3.99.3
   Butanoyl-CoA + Flavin adenine dinucleotide oxidized ⇌ Crotonoyl-CoA + Flavin adenine dinucleotide reduced  (cytosol)

11. 3-hydroxyacyl-CoA dehydratase (3-hydroxybutanoyl-CoA) (ECOAH1), EC 4.2.1.55
   (S)-3-Hydroxybutanoyl-CoA ⇌ Crotonoyl-CoA + H2O  (cytosol)
   Genes: WP_027012634.1 or WP_027013106.1

12. Acyl-CoA dehydrogenase (hexanoyl-CoA) (ACOAD2f), EC 1.3.99.3
   Flavin adenine dinucleotide oxidized + Hexanoyl-CoA (n-C6:0CoA) ⇌ Flavin adenine dinucleotide reduced + Trans-Hex-2-enoyl-CoA  (cytosol)

13. 3-hydroxyacyl-CoA dehydratase (3-hydroxyhexanoyl-CoA) (ECOAH2), EC 4.2.1.74
   (S)-3-Hydroxyhexanoyl-CoA ⇌ H2O + Trans-Hex-2-enoyl-CoA  (cytosol)
   Genes: WP_027012634.1

14. Acyl-CoA dehydrogenase (octanoyl-CoA) (ACOAD3f), EC 1.3.99.3
   Flavin adenine dinucleotide oxidized + Octanoyl-CoA (n-C8:0CoA) ⇌ Flavin adenine dinucleotide reduced + Trans-Oct-2-enoyl-CoA  (cytosol)

15. 3-hydroxyacyl-CoA dehydratase (3-hydroxyoctanoyl-CoA) (ECOAH3), EC 4.2.1.74
   (S)-3-Hydroxyoctanoyl-CoA ⇌ H2O + Trans-Oct-2-enoyl-CoA  (cytosol)
   Genes: WP_027012634.1

16. Acyl-CoA dehydrogenase (dodecanoyl-CoA) (ACOAD5f), EC 1.3.99.3
   Dodecanoyl-CoA (n-C12:0CoA) + Flavin adenine dinucleotide oxidized → Trans-Dodec-2-enoyl-CoA + Flavin adenine dinucleotide reduced  (cytosol)

17. 3-hydroxyacyl-CoA dehydratase (3-hydroxydodecanoyl-CoA) (ECOAH5), EC 4.2.1.74
   (S)-3-Hydroxydodecanoyl-CoA ⇌ Trans-Dodec-2-enoyl-CoA + H2O  (cytosol)
   Genes: WP_027012634.1

18. Acyl-CoA dehydrogenase (tetradecanoyl-CoA) (ACOAD6f), EC 1.3.99.3
   Flavin adenine dinucleotide oxidized + Tetradecanoyl-CoA (n-C14:0CoA) ⇌ Flavin adenine dinucleotide reduced + Trans-Tetradec-2-enoyl-CoA  (cytosol)

19. 3-cis-2-trans-enoyl-CoA isomerase (CTECOAI6), EC 5.3.3.8
   Tetradecenoyl-CoA (n-C14:1CoA) ⇌ Trans-Tetradec-2-enoyl-CoA  (cytosol)

20. 3-hydroxyacyl-CoA dehydratase (3-hydroxytetradecanoyl-CoA) (ECOAH6), EC 4.2.1.74
   (S)-3-Hydroxytetradecanoyl-CoA ⇌ H2O + Trans-Tetradec-2-enoyl-CoA  (cytosol)
   Genes: WP_027012634.1

21. 3-hydroxyacyl-CoA dehydratase (3-hydroxydecanoyl-CoA) (ECOAH4), EC 4.2.1.74
   (S)-3-Hydroxydecanoyl-CoA ⇌ Trans-Dec-2-enoyl-CoA + H2O  (cytosol)
   Genes: WP_027012634.1

22. 3-hydroxyacyl-CoA dehydrogenase (acetoacetyl-CoA) (HACD1i), EC 1.1.1.35
   (S)-3-Hydroxybutanoyl-CoA + Nicotinamide adenine dinucleotide → Acetoacetyl-CoA + H+ + Nicotinamide adenine dinucleotide - reduced  (cytosol)
   Genes: WP_027012639.1

23. 3-hydroxyacyl-CoA dehydrogenase (3-oxohexanoyl-CoA) (HACD2i), EC 1.1.1.35
   (S)-3-Hydroxyhexanoyl-CoA + Nicotinamide adenine dinucleotide → 3-Oxohexanoyl-CoA + H+ + Nicotinamide adenine dinucleotide - reduced  (cytosol)
   Genes: WP_027012639.1

24. 3-hydroxyacyl-CoA dehydrogenase (3-oxooctanoyl-CoA) (HACD3), EC 1.1.1.35
   3-Oxooctanoyl-CoA + H+ + Nicotinamide adenine dinucleotide - reduced ⇌ (S)-3-Hydroxyoctanoyl-CoA + Nicotinamide adenine dinucleotide  (cytosol)

25. 3-hydroxyacyl-CoA dehydrogenase (3-oxododecanoyl-CoA) (HACD5i), EC 1.1.1.35
   (S)-3-Hydroxydodecanoyl-CoA + Nicotinamide adenine dinucleotide → 3-Oxododecanoyl-CoA + H+ + Nicotinamide adenine dinucleotide - reduced  (cytosol)
   Genes: WP_027012639.1

26. 3-hydroxyacyl-CoA dehydratase (3-hydroxyhexadecanoyl-CoA) (ECOAH7), EC 4.2.1.74
   (S)-3-Hydroxyhexadecanoyl-CoA ⇌ H2O + Trans-Hexadec-2-enoyl-CoA  (cytosol)
   Genes: WP_027012634.1

27. 3-hydroxyacyl-CoA dehydrogenase (3-oxotetradecanoyl-CoA) (HACD6), EC 1.1.1.35
   3-Oxotetradecanoyl-CoA + H+ + Nicotinamide adenine dinucleotide - reduced ⇌ (S)-3-Hydroxytetradecanoyl-CoA + Nicotinamide adenine dinucleotide  (cytosol)

28. 3-hydroxyacyl-CoA dehydrogenase (3-oxotetradecanoyl-CoA) (HACD6i), EC 1.1.1.35
   (S)-3-Hydroxytetradecanoyl-CoA + Nicotinamide adenine dinucleotide → 3-Oxotetradecanoyl-CoA + H+ + Nicotinamide adenine dinucleotide - reduced  (cytosol)
   Genes: WP_027012639.1

29. 3-hydroxyacyl-CoA dehydrogenase (3-oxohexadecanoyl-CoA) (HACD7), EC 1.1.1.35
   3-Oxohexadecanoyl-CoA + H+ + Nicotinamide adenine dinucleotide - reduced ⇌ (S)-3-Hydroxyhexadecanoyl-CoA + Nicotinamide adenine dinucleotide  (cytosol)

30. 3-hydroxyacyl-CoA dehydrogenase (3-oxohexadecanoyl-CoA) (HACD7i), EC 1.1.1.35
   (S)-3-Hydroxyhexadecanoyl-CoA + Nicotinamide adenine dinucleotide → 3-Oxohexadecanoyl-CoA + H+ + Nicotinamide adenine dinucleotide - reduced  (cytosol)
   Genes: WP_027012639.1